A KEGG organism pathway
Organism: Paenibacillus odorifer (Prokaryotes > Bacteria > Bacilli > Paenibacillus)
Derived from the reference map by orthology, which does not show that the pathway is active here.

Reaction sequence 1 (genes listed for only part of it)
1. GTP => Formamidopyrimidine nucleoside triphosphate. GTP + H2O <=> Formamidopyrimidine nucleoside triphosphate (R00428, EC 3.5.4.16). Catalysed by GTP cyclohydrolase IA: PODO_03060.
2. Formamidopyrimidine nucleoside triphosphate => 2,5-Diaminopyrimidine nucleoside triphosphate. Formamidopyrimidine nucleoside triphosphate + H2O <=> 2,5-Diaminopyrimidine nucleoside triphosphate + Formate (R05046, EC 3.5.4.16). Catalysed by GTP cyclohydrolase IA: PODO_03060.
3. 2,5-Diaminopyrimidine nucleoside triphosphate <=> 2,5-Diamino-6-(5'-triphosphoryl-3',4'-trihydroxy-2'-oxopentyl)-amino-4-oxopyrimidine (R05048, EC 3.5.4.16). Catalysed by GTP cyclohydrolase IA: PODO_03060.
4. 2,5-Diamino-6-(5'-triphosphoryl-3',4'-trihydroxy-2'-oxopentyl)-amino-4-oxopyrimidine => 7,8-Dihydroneopterin 3'-triphosphate. 7,8-Dihydroneopterin 3'-triphosphate + H2O <=> 2,5-Diamino-6-(5'-triphosphoryl-3',4'-trihydroxy-2'-oxopentyl)-amino-4-oxopyrimidine (R04639, EC 3.5.4.16). Catalysed by GTP cyclohydrolase IA: PODO_03060.
5. 7,8-Dihydroneopterin 3'-triphosphate => Dihydroneopterin phosphate. Reaction R04638. No gene is listed for this step.
6. Dihydroneopterin phosphate => 7,8-Dihydroneopterin. Reaction R04621. No gene is listed for this step.
* Alternative to steps 5-6: 7,8-Dihydroneopterin 3'-triphosphate => 7,8-Dihydroneopterin. 7,8-Dihydroneopterin 3'-triphosphate + 3 H2O <=> 7,8-Dihydroneopterin + 3 Orthophosphate (R04620, EC 3.1.3.1). Catalysed by alkaline phosphatase: PODO_19760, PODO_19005.
7. 7,8-Dihydroneopterin => 6-(Hydroxymethyl)-7,8-dihydropterin. 7,8-Dihydroneopterin <=> Glycolaldehyde + 6-(Hydroxymethyl)-7,8-dihydropterin (R03504, EC 4.1.2.25). Catalysed by 7,8-dihydroneopterin aldolase/epimerase/oxygenase: PODO_00410.
8. 6-(Hydroxymethyl)-7,8-dihydropterin => 6-Hydroxymethyl-7,8-dihydropterin diphosphate. ATP + 6-(Hydroxymethyl)-7,8-dihydropterin <=> AMP + 6-Hydroxymethyl-7,8-dihydropterin diphosphate (R03503, EC 2.7.6.3). Catalysed by 2-amino-4-hydroxy-6-hydroxymethyldihydropteridine diphosphokinase: PODO_00415.
9. From the product of step 7: 6-(Hydroxymethyl)-7,8-dihydropterin => Dihydropteroate. 6-(Hydroxymethyl)-7,8-dihydropterin + 4-Aminobenzoate <=> Dihydropteroate + H2O (R03066, EC 2.5.1.15). Catalysed by dihydropteroate synthase: PODO_00405.
10. From the product of step 8: 6-Hydroxymethyl-7,8-dihydropterin diphosphate => Dihydropteroate. 6-Hydroxymethyl-7,8-dihydropterin diphosphate + 4-Aminobenzoate <=> Diphosphate + Dihydropteroate (R03067, EC 2.5.1.15). Catalysed by dihydropteroate synthase: PODO_00405.
11. Dihydropteroate => Dihydrofolate. ATP + Dihydropteroate + L-Glutamate <=> ADP + Orthophosphate + Dihydrofolate (R02237, EC 6.3.2.12, 6.3.2.17). Catalysed by dihydrofolate synthase / folylpolyglutamate synthase: PODO_24585, PODO_01240.
12. Dihydrofolate <=> Tetrahydrofolate. Tetrahydrofolate + NAD+ <=> Dihydrofolate + NADH + H+ (R00936, EC 1.5.1.3). Catalysed by dihydrofolate reductase: PODO_16810. Alternatively: Tetrahydrofolate + NADP+ <=> Dihydrofolate + NADPH + H+ (R00939, EC 1.5.1.3). Catalysed by dihydrofolate reductase: PODO_16810.

Reaction sequence 2
1. GTP => Formamidopyrimidine nucleoside triphosphate. Reaction R00428 (PODO_03060), as in step 1 of reaction sequence 1.
2. Formamidopyrimidine nucleoside triphosphate => 2,5-Diaminopyrimidine nucleoside triphosphate. Reaction R05046 (PODO_03060), as in step 2 of reaction sequence 1.
3. 2,5-Diaminopyrimidine nucleoside triphosphate => 2,5-Diamino-6-(5'-triphosphoryl-3',4'-trihydroxy-2'-oxopentyl)-amino-4-oxopyrimidine. Reaction R05048 (PODO_03060), as in step 3 of reaction sequence 1.
4. 2,5-Diamino-6-(5'-triphosphoryl-3',4'-trihydroxy-2'-oxopentyl)-amino-4-oxopyrimidine => 7,8-Dihydroneopterin 3'-triphosphate. Reaction R04639 (PODO_03060), as in step 4 of reaction sequence 1.
5. 7,8-Dihydroneopterin 3'-triphosphate => 6-Carboxy-5,6,7,8-tetrahydropterin. 7,8-Dihydroneopterin 3'-triphosphate + H2O <=> 6-Carboxy-5,6,7,8-tetrahydropterin + Acetaldehyde + Triphosphate (R09959, EC 4.1.2.50). Catalysed by 6-pyruvoyltetrahydropterin/6-carboxytetrahydropterin synthase: PODO_16280.
6. 6-Carboxy-5,6,7,8-tetrahydropterin => 7-Carboxy-7-carbaguanine. 6-Carboxy-5,6,7,8-tetrahydropterin <=> 7-Carboxy-7-carbaguanine + Ammonia (R10002, EC 4.3.99.3). Catalysed by 7-carboxy-7-deazaguanine synthase: PODO_16275.
7. 7-Carboxy-7-carbaguanine => 7-Cyano-7-carbaguanine. 2 ATP + Ammonia + 7-Carboxy-7-carbaguanine <=> 2 AMP + 2 Diphosphate + 7-Cyano-7-carbaguanine (R09978, EC 6.3.4.20). Catalysed by 7-cyano-7-deazaguanine synthase: PODO_16285.
8. 7-Cyano-7-carbaguanine => 7-Aminomethyl-7-carbaguanine. 7-Aminomethyl-7-carbaguanine + 2 NADP+ <=> 7-Cyano-7-carbaguanine + 2 NADPH + 2 H+ (R07605, EC 1.7.1.13). Catalysed by 7-cyano-7-deazaguanine reductase: PODO_16290.

Reaction sequence 3
1. GTP => (8S)-3',8-Cyclo-7,8-dihydroguanosine 5'-triphosphate. GTP + S-Adenosyl-L-methionine + Reduced acceptor <=> (8S)-3',8-Cyclo-7,8-dihydroguanosine 5'-triphosphate + 5'-Deoxyadenosine + L-Methionine + Acceptor (R09394, EC 4.1.99.22). Catalysed by GTP 3',8-cyclase: PODO_21390, PODO_28880.
2. (8S)-3',8-Cyclo-7,8-dihydroguanosine 5'-triphosphate => Precursor Z. (8S)-3',8-Cyclo-7,8-dihydroguanosine 5'-triphosphate + H2O <=> Precursor Z + Diphosphate (R11372, EC 4.6.1.17). Catalysed by cyclic pyranopterin monophosphate synthase: moaC (PODO_04990).
3. Precursor Z => Molybdopterin. Precursor Z + 2 Thiocarboxy-[sulfur-carrier protein] <=> Molybdopterin + 2 Sulfur-carrier protein (R09395, EC 2.8.1.12). Catalysed by molybdopterin synthase catalytic subunit: PODO_21370; MoaE-MoaD fusion protein: PODO_08870.
4. Molybdopterin => Adenylated molybdopterin. ATP + Molybdopterin <=> Diphosphate + Adenylated molybdopterin (R09726, EC 2.7.7.75). Catalysed by molybdopterin adenylyltransferase: PODO_17220; molybdopterin adenylyltransferase: PODO_04995.
5. Adenylated molybdopterin => Molybdoenzyme molybdenum cofactor. Adenylated molybdopterin + Molybdate <=> Molybdoenzyme molybdenum cofactor + AMP + H2O (R09735, EC 2.10.1.1). Catalysed by molybdopterin molybdotransferase: PODO_16590, PODO_21395.

Further reactions
* GTP => 2,5-Diamino-6-(5-phospho-D-ribosylamino)pyrimidin-4(3H)-one. GTP + 4 H2O <=> Formate + 2,5-Diamino-6-(5-phospho-D-ribosylamino)pyrimidin-4(3H)-one + 2 Orthophosphate (R00425, EC 3.5.4.25). Catalysed by GTP cyclohydrolase II: PODO_13620; 3,4-dihydroxy 2-butanone 4-phosphate synthase / GTP cyclohydrolase II: PODO_20910.
* 7,8-Dihydroneopterin 3'-triphosphate => 6-Pyruvoyltetrahydropterin. 7,8-Dihydroneopterin 3'-triphosphate <=> 6-Pyruvoyltetrahydropterin + Triphosphate (R04286, EC 4.2.3.12). Catalysed by 6-pyruvoyltetrahydropterin/6-carboxytetrahydropterin synthase: PODO_16280.
* 7,8-Dihydroneopterin => 7,8-Dihydroxanthopterin. 7,8-Dihydroneopterin + Oxygen <=> 7,8-Dihydroxanthopterin + Formate + Glycolaldehyde (R11037, EC 1.13.11.81). Catalysed by 7,8-dihydroneopterin aldolase/epimerase/oxygenase: PODO_00410.
* 7,8-Dihydroneopterin <=> 7,8-Dihydromonapterin (R11073, EC 5.1.99.8). Catalysed by 7,8-dihydroneopterin aldolase/epimerase/oxygenase: PODO_00410.
* Dihydrofolate <=> Folate. Dihydrofolate + NAD+ <=> Folate + NADH + H+ (R02235, EC 1.5.1.3). Catalysed by dihydrofolate reductase: PODO_16810.
* Folate => Tetrahydrofolate. Tetrahydrofolate + 2 NAD+ <=> Folate + 2 NADH + 2 H+ (R00937, EC 1.5.1.3). Catalysed by dihydrofolate reductase: PODO_16810.
* Tetrahydrofolate <=> THF-L-glutamate. ATP + Tetrahydrofolate + L-Glutamate <=> ADP + Orthophosphate + THF-L-glutamate (R00942, EC 6.3.2.17). Catalysed by dihydrofolate synthase / folylpolyglutamate synthase: PODO_24585, PODO_01240.
* Folate => Tetrahydrofolate. Tetrahydrofolate + 2 NADP+ <=> Folate + 2 NADPH + 2 H+ (R00940, EC 1.5.1.3). Catalysed by dihydrofolate reductase: PODO_16810.
* Dihydrofolate <=> Folate. Dihydrofolate + NADP+ <=> Folate + NADPH + H+ (R02236, EC 1.5.1.3). Catalysed by dihydrofolate reductase: PODO_16810.
* 4a-Hydroxytetrahydrobiopterin => Dihydrobiopterin. 4a-Hydroxytetrahydrobiopterin <=> Dihydrobiopterin + H2O (R04734, EC 4.2.1.96). Catalysed by 4a-hydroxytetrahydrobiopterin dehydratase: PODO_00530.
* 7,8-Dihydrobiopterin => Tetrahydrobiopterin. Tetrahydrobiopterin + NADP+ <=> 7,8-Dihydrobiopterin + NADPH + H+ (R11765, EC 1.5.1.3). Catalysed by dihydrofolate reductase: PODO_16810.
* Molybdoenzyme molybdenum cofactor => Cytidylyl molybdenum cofactor. Molybdoenzyme molybdenum cofactor + CTP <=> Cytidylyl molybdenum cofactor + Diphosphate (R11582, EC 2.7.7.76). Catalysed by molybdenum cofactor cytidylyltransferase: PODO_06560.
* 4-Amino-4-deoxychorismate => 4-Aminobenzoate. 4-Amino-4-deoxychorismate <=> 4-Aminobenzoate + Pyruvate (R05553, EC 4.1.3.38). Catalysed by 4-amino-4-deoxychorismate lyase: PODO_00400.
* Chorismate => 4-Amino-4-deoxychorismate. Chorismate + 2 L-Glutamine + H2O <=> 4-Amino-4-deoxychorismate + 2 L-Glutamate + Ammonia (R12939, EC 2.6.1.123). Catalysed by 4-amino-4-deoxychorismate synthase (2-amino-4-deoxychorismate-forming) component II: PODO_00395; 4-amino-4-deoxychorismate synthase (2-amino-4-deoxychorismate-forming) component I: PODO_00390.
* THF-polyglutamate <=> THF-polyglutamate. ATP + THF-polyglutamate(n) + L-Glutamate <=> ADP + Orthophosphate + THF-polyglutamate(n+1) (R04241, EC 6.3.2.17). Catalysed by dihydrofolate synthase / folylpolyglutamate synthase: PODO_24585, PODO_01240.

Compounds on the reference map, across all species
GTP; Tetrahydrofolate; 5-Phospho-alpha-D-ribose 1-diphosphate; 4-Hydroxybenzoate; Chorismate; Glycolaldehyde; Dihydrobiopterin; Tetrahydrobiopterin; Dihydrofolate; Folate; 4-Aminobenzoate; Sepiapterin; Dihydropteroate; 5,6,7,8-Tetrahydromethanopterin; 6-(Hydroxymethyl)-7,8-dihydropterin; 2,5-Diamino-6-(5-phospho-D-ribosylamino)pyrimidin-4(3H)-one; Pyrimidodiazepine; 7,8-Dihydrobiopterin; THF-polyglutamate; 6-Pyruvoyltetrahydropterin; 6-Lactoyl-5,6,7,8-tetrahydropterin; 6-Hydroxymethyl-7,8-dihydropterin diphosphate; 7,8-Dihydroneopterin; 7,8-Dihydroneopterin 3'-triphosphate; Formamidopyrimidine nucleoside triphosphate; 2,5-Diaminopyrimidine nucleoside triphosphate; Molybdopterin; Dihydroneopterin phosphate; Neopterin; 7,8-Dihydromethanopterin; 2,5-Diamino-6-(5'-triphosphoryl-3',4'-trihydroxy-2'-oxopentyl)-amino-4-oxopyrimidine; Biopterin; THF-L-glutamate; 4-Amino-4-deoxychorismate; 4a-Hydroxytetrahydrobiopterin; 7-Cyano-7-carbaguanine; 7-Aminomethyl-7-carbaguanine; Molybdoenzyme molybdenum cofactor; Precursor Z; Tetrahydrosarcinapterin; Adenylated molybdopterin; Guanylyl molybdenum cofactor; 6-Carboxy-5,6,7,8-tetrahydropterin; 7-Carboxy-7-carbaguanine; L-threo-Tetrahydrobiopterin; 4-(beta-D-Ribofuranosyl)aniline 5'-phosphate; N-[(7,8-Dihydropterin-6-yl)methyl]-4-(beta-D-ribofuranosyl)aniline 5'-phosphate; 7,8-Dihydroneopterin 2'-phosphate; 7,8-Dihydroneopterin 2',3'-cyclic phosphate; 5,6,7,8-Tetrahydromonapterin; 7,8-Dihydromonapterin; 7,8-Dihydroxanthopterin; 7,8-Dihydromonapterin 3'-triphosphate; 4-(beta-D-Ribofuranosyl)phenol 5'-phosphate; (8S)-3',8-Cyclo-7,8-dihydroguanosine 5'-triphosphate; Cytidylyl molybdenum cofactor; Thio-molybdenum cofactor; 6-(1'-Hydroxy-2'-oxopropyl)-tetrahydropterin

Name of this pathway: Folate biosynthesis - Paenibacillus odorifer
KEGG pathway pod00790
Class: Metabolism > Metabolism of cofactors and vitamins

Modules complete in this genome
* Tetrahydrofolate biosynthesis, GTP => THF (M00126)
* Molybdenum cofactor biosynthesis, GTP => molybdenum cofactor (M00880)
* PreQ1 biosynthesis, GTP => 7-Aminomethyl-7-deazaguanine (M00988)

Related pathways
* Purine metabolism; Benzoate degradation; Phenylalanine, tyrosine and tryptophan biosynthesis; One carbon pool by folate; Methane metabolism
